tRNA modification in Georgenia faecalis ZLJ0423

Genome GCF_003710105.1 (Actinomycetota); 24 of 67 orthologous groups present.

- DusA, tRNA-dihydrouridine synthase (COG0042; EC 1.3.1.91): EBO36_RS05320 (WP_122825469.1, 405 aa)
- MiaA, tRNA A37 N6-isopentenylltransferase MiaA (COG0324; EC 2.5.1.75): EBO36_RS10155 (WP_122824509.1, 303 aa)
- MiaB, tRNA A37 methylthiotransferase MiaB (COG0621; EC 2.8.4.3): EBO36_RS10160 (WP_122824510.1, 528 aa)
- TsaB, tRNA A37 threonylcarbamoyladenosine modification protein TsaB (COG1214): EBO36_RS12320 (WP_122824883.1, 224 aa)
- TsaC, tRNA A37 threonylcarbamoyladenosine synthetase subunit TsaC/SUA5/YrdC (COG0009; EC 2.7.7.87): EBO36_RS03605 (WP_122825428.1, 254 aa)
- TsaD, tRNA A37 threonylcarbamoyltransferase TsaD (COG0533; EC 2.3.1.234): EBO36_RS12310 (WP_122824882.1, 347 aa)
- TsaE, tRNA A37 threonylcarbamoyladenosine biosynthesis protein TsaE (COG0802): EBO36_RS12330 (WP_122824885.1, 171 aa)
- Bud32, tRNA A37 threonylcarbamoyltransferase component Bud32 (COG3642): EBO36_RS14520 (WP_122825241.1, 877 aa)
- Trm11, tRNA G10 N-methylase Trm11 (COG1041; EC 2.1.1.214): EBO36_RS06650 (WP_164471385.1, 231 aa)
- MnmA, tRNA U34 2-thiouridine synthase MnmA/TrmU, contains the PP-loop ATPase domain (COG0482; EC 2.8.1.13): EBO36_RS03870 (WP_122823451.1, 377 aa)
- PcnB, tRNA nucleotidyltransferase/poly(A) polymerase (COG0617; EC 2.7.7.72): EBO36_RS15035 (WP_122825322.1, 487 aa)
- Gcd14, tRNA A58 N-methylase Trm61 (COG2519; EC 2.1.1.220): EBO36_RS05895 (WP_244925403.1, 323 aa)
- SpoU, tRNA G18 (ribose-2'-O)-methylase SpoU (COG0566; EC 2.1.1.34): EBO36_RS01140 (WP_122822995.1, 331 aa), EBO36_RS06070 (WP_164471371.1, 259 aa), EBO36_RS09530 (WP_222928708.1, 279 aa), EBO36_RS09855 (WP_122824449.1, 264 aa), EBO36_RS13850 (WP_122825131.1, 240 aa)
- TadA, tRNA(Arg) A34 adenosine deaminase TadA (COG0590; EC 3.5.4.33): EBO36_RS00695 (WP_122822917.1, 143 aa)
- RluF, tRNA(Tyr)-35 pseudouridylate synthase RluF (COG1187): EBO36_RS15680 (WP_244925381.1, 256 aa)
- TilS, tRNA(Ile)-lysidine synthase TilS/MesJ or tRNA-C32 2-thiocytidine synthase TtcA (COG0037; EC 6.3.4.19;EC 2.8.1.-): EBO36_RS13260 (WP_122825033.1, 382 aa)
- Trm4, tRNA-C34 or C48 C5-methylase Trm4/Trm9 (COG0144; EC:2.1.1.229;EC 2.1.1.-): EBO36_RS07810 (WP_122824118.1, 535 aa)
- TrmA, tRNA/tmRNA/rRNA uracil-C5-methylase, TrmA/RlmC/RlmD family (COG2265; EC 2.1.1.35;EC 2.1.1.189;EC 2.1.1.190): EBO36_RS08375 (WP_122824203.1, 415 aa)
- CmoM, tRNA-U34 5-carboxymethoxyuridine methylase CmoM (COG2227; EC:2.1.1.-): EBO36_RS12110 (WP_164471465.1, 201 aa)
- TapT, tRNA-U47 aminocarboxypropyltransferase TapT (COG1187; EC:2.5.1.25): EBO36_RS15680 (WP_244925381.1, 256 aa)
- TrmL, tRNA(Leu) C34 or U34 (ribose-2'-O)-methylase TrmL, contains SPOUT domain (COG0219; EC 2.1.1.207): EBO36_RS09525 (WP_122825581.1, 154 aa)
- TrmR, tRNA 5-hydroxyU34 O-methylase TrmR/YrrM (COG4122; EC 2.1.1.-): EBO36_RS11815 (WP_122825643.1, 211 aa)
- TruA, tRNA-U38,U39,U40 pseudouridine synthase TruA (COG0101; EC 5.4.99.12): EBO36_RS12385 (WP_122824894.1, 301 aa)
- TruB, tRNA-U55 pseudouridine synthase TruB (COG0130; EC 5.4.99.25): EBO36_RS10290 (WP_122824538.1, 312 aa)
Not found in this genome: MiaE (COG4445), TcdA (COG1179), Pcc1 (COG2892), TrmB (COG0220), TrmD (COG0336), MnmC (COG4121), MnmE (COG0486), MnmG (COG0445), QueA (COG0809), QueC (COG0603), QueD (COG0720), QueE (COG0602), QueFC (COG0780), QueG (COG1600), CCA1 (COG1746), Cgi121 (COG1617), Pus10 (COG1258), SEN2 (COG1676), SelU (COG2603), Tan1 (COG1818), Tgt (COG0343), Thg1 (COG4021), TiaS (COG1571), TmcA (COG1444), TmcAL (COG1323), Trl1 (COG5324), Trm5 (COG2520), Trm7 (COG0293), TrmFO (COG1206), TrmJ (COG0565), Dcm (COG0270), CmoB (COG0500), TrmK (COG2384), TrmN6 (COG4123), TrmO (COG1720), TrmY (COG1901), Trm1 (COG1867), Trm10 (COG2419), Trm14 (COG0116), TruD (COG0585), Tyw1 (COG0731), Tyw3 (COG1590),  (COG2117)
